AGORA2 Lachnospiraceae nov ERR2230057: Phenylalanine metabolism
Organism: Lachnospiraceae nov ERR2230057
10 reactions and 13 genes.
Reactions are grouped by the subsystem they have in other AGORA2 strains.

reaction | equation | compartment | EC | gene rule | PMID
3-deoxy-D-arabino-heptulosonate 7-phosphate synthetase | D-Erythrose 4-phosphate + H2O + Phosphoenolpyruvate → 2-Dehydro-3-deoxy-D-arabino-heptonate 7-phosphate + phosphate | cytoplasm | 4.1.2.15 | ERR2230057.contigs.RAST.CDS.2359 and unknown gene and ERR2230057.contigs.RAST.CDS.2767 | -
3-dehydroquinate synthase | 2-Dehydro-3-deoxy-D-arabino-heptonate 7-phosphate → 3-Dehydroquinate + phosphate | cytoplasm | 4.2.3.4 | ERR2230057.contigs.RAST.CDS.2768 or ERR2230057.contigs.RAST.CDS.2650 | -
3-dehydroquinate dehydratase, irreversible | 3-Dehydroquinate → 3-Dehydroshikimate + H2O | cytoplasm | 4.2.1.10 | ERR2230057.contigs.RAST.CDS.2812 | -
shikimate dehydrogenase | 3-Dehydroshikimate + H+ + NADPH ⇌ NADP+ + Shikimate | cytoplasm | 1.1.1.25 | ERR2230057.contigs.RAST.CDS.2733 | -
shikimate kinase | ATP + Shikimate → ADP + H+ + Shikimate 5-phosphate | cytoplasm | 2.7.1.71 | ERR2230057.contigs.RAST.CDS.1044 or ERR2230057.contigs.RAST.CDS.2734 | -
3-phosphoshikimate 1-carboxyvinyltransferase | Phosphoenolpyruvate + Shikimate 5-phosphate ⇌ 5-O-(1-Carboxyvinyl)-3-phosphoshikimate + phosphate | cytoplasm | 2.5.1.19 | ERR2230057.contigs.RAST.CDS.2273 | -
chorismate synthase | 5-O-(1-Carboxyvinyl)-3-phosphoshikimate → chorismate + phosphate | cytoplasm | 4.2.3.5 | ERR2230057.contigs.RAST.CDS.2756 | -
L-arogenate:2-oxoglutarate aminotransferase | L-Arogenate + Oxaloacetate ⇌ L-aspartate + Prephenate | cytoplasm | 2.6.1.57 | ERR2230057.contigs.RAST.CDS.2519 | -
prephenate dehydratase | H+ + Prephenate → CO2 + H2O + keto-phenylpyruvate | cytoplasm | 4.2.1.51 | ERR2230057.contigs.RAST.CDS.2782 | -
Phenylalanine Transaminase | 2-Oxoglutarate + L-phenylalanine ⇌ L-glutamate + keto-phenylpyruvate | cytoplasm | 2.6.1.1, 2.6.1.42, 2.6.1.5, 2.6.1.57, 2.6.1.58, 2.6.1.9 | ERR2230057.contigs.RAST.CDS.2519 or (ERR2230057.contigs.RAST.CDS.2518 and unknown gene) | -

Genes: ERR2230057.contigs.RAST.CDS.2756, ERR2230057.contigs.RAST.CDS.2359, ERR2230057.contigs.RAST.CDS.2767, ERR2230057.contigs.RAST.CDS.2768, ERR2230057.contigs.RAST.CDS.2650, ERR2230057.contigs.RAST.CDS.2812, ERR2230057.contigs.RAST.CDS.2519, ERR2230057.contigs.RAST.CDS.2518, ERR2230057.contigs.RAST.CDS.2782, ERR2230057.contigs.RAST.CDS.2273, ERR2230057.contigs.RAST.CDS.2733, ERR2230057.contigs.RAST.CDS.1044, ERR2230057.contigs.RAST.CDS.2734